Lrig3
Organism: Mus musculus (translated from human by orthology)
Evidence: text mining, prediction, high-throughput screens or automatic expansion of pathway diagrams; not curated as such by hand
Identifier: Q6P1C6
Protein name: Leucine-rich repeats and immunoglobulin-like domains protein 3

Text-mined or predicted regulation:
Transcription factors without a cited paper, each regulates transcription of Lrig3: Cebpa, Ctcf, Egr1, Esr1, Foxa1, Gata2, Gata3, Hnf4a, Mitf, Prdm14, Sox2, Stat1, Tfap2c [PAZAR, DoRothEA confidence D]; Foxp1 [ARACNe-GTEx, ReMap, DoRothEA confidence C]; Klf3, Mafb [ReMap, DoRothEA confidence D]; Tp53 [PAZAR, ReMap, DoRothEA confidence B]